# Benzoxazinoid biosynthesis - Aegilops tauschii (wheat D)
KEGG pathway ats00402
Organism: Aegilops tauschii (wheat D) (Eukaryotes > Plants > Monocots > Grass family)
Projected from a reference pathway through KEGG orthologs, so not all of it need apply to this organism.
Class: Metabolism > Biosynthesis of other secondary metabolites

Benzoxazinoids (hydroxamic acids) are plant secondary metabolites that serve as important factors for host resistance against microbial pathogens and insects and for allelopathic effects. They are found in grass family and some eudicot families. The predominant benzoxazinoids are DIBOA and its 7-methoxy derivative DIMBOA, which are stored as glucosides in vacuoles. In maize, benzoxazinoid biosynthesis branches off from tryptophan biosynthesis at indole-3-glycerol phosphate, which is converted to indole by indole-3-glycerol phosphate lyase, BX1. Subsequently four cytochrome P450 monooxygenases (BX2-BX5) catalyze the introduction of four oxygen atoms into the indole moiety, yielding DIBOA. After glucosylation by UDP-glucosyltransferase (BX8/BX9), the glucoside is further modified by hydroxylation and O-methylation at C-7 to form DIMBOA-glucoside.

## Reactions
Indoleglycerol phosphate => Indole. Indoleglycerol phosphate <=> Indole + D-Glyceraldehyde 3-phosphate (R02340, EC 4.1.2.8). Catalysed by indole-3-glycerol-phosphate lyase: 109757378, 109757925, 109758460, 109758461, 109758465, 109758467.
Indole => Indolin-2-one. Indole + [Reduced NADPH---hemoprotein reductase] + Oxygen <=> Indolin-2-one + [Oxidized NADPH---hemoprotein reductase] + H2O (R07403, EC 1.14.14.153). Catalysed by indole-2-monooxygenase: 109757929.
Indolin-2-one => 3-Hydroxyindolin-2-one. Indolin-2-one + [Reduced NADPH---hemoprotein reductase] + Oxygen <=> 3-Hydroxyindolin-2-one + [Oxidized NADPH---hemoprotein reductase] + H2O (R07421, EC 1.14.14.157). Catalysed by indolin-2-one monooxygenase: 109753201.
3-Hydroxyindolin-2-one => HBOA. 3-Hydroxyindolin-2-one + [Reduced NADPH---hemoprotein reductase] + Oxygen <=> HBOA + [Oxidized NADPH---hemoprotein reductase] + H2O (R07422, EC 1.14.14.109). Catalysed by 3-hydroxyindolin-2-one monooxygenase: 109753191.
HBOA => DIBOA. HBOA + [Reduced NADPH---hemoprotein reductase] + Oxygen <=> DIBOA + [Oxidized NADPH---hemoprotein reductase] + H2O (R07423, EC 1.14.14.110). Catalysed by 2-hydroxy-1,4-benzoxazin-3-one monooxygenase: 109753210.
DIBOA => DIBOA-glucoside. UDP-glucose + DIBOA <=> UDP + DIBOA-glucoside (R07426, EC 2.4.1.202). Catalysed by UDP-glucosyltransferase BX8/BX9: 109735346, 109736907, 109754422, 109779844.
DIBOA-glucoside => TRIBOA-glucoside. DIBOA-glucoside + 2-Oxoglutarate + Oxygen <=> TRIBOA-glucoside + Succinate + CO2 (R08972, EC 1.14.11.59). Catalysed by 2,4-dihydroxy-1,4-benzoxazin-3-one-glucoside dioxygenase: 109766943.

## Compounds on the reference map, across all species
Indole; Indoleglycerol phosphate; DIMBOA-glucoside; 3-Hydroxyindolin-2-one; Indolin-2-one; HBOA; DIBOA; DIBOA-glucoside; TRIBOA-glucoside

## Related pathways
Phenylalanine, tyrosine and tryptophan biosynthesis
